# RNA processing > messenger ribonucleoparticle (mRNP) export > TREX/THO mRNP trafficking complex > helicase (UAP56)

Organism: Solanum lycopersicum
Source: MapMan bin assignment (PLAZA 5.0)

Genes assigned to this bin (2):
- LOC101259772 (DEAD-box ATP-dependent RNA helicase 15)
- LOC101261336 (DEAD-box ATP-dependent RNA helicase 15)

Identifier: 16.10.1.3
Parent bin: RNA processing > messenger ribonucleoparticle (mRNP) export > TREX/THO mRNP trafficking complex
